A KEGG organism pathway
Organism: Formica exsecta (narrow-headed ant) (Eukaryotes > Animals > Insects > Hymenoptera)
Genes are placed on KEGG's reference pathway by orthology. The organism may not use every step.

[Reaction sequence 1]
1. D-Fructose 6-phosphate => D-Glucosamine 6-phosphate. L-Glutamine + D-Fructose 6-phosphate <=> L-Glutamate + D-Glucosamine 6-phosphate (R00768, EC 2.6.1.16). Catalysed by glutamine---fructose-6-phosphate transaminase (isomerizing): 115244416, 115245232.
2. D-Glucosamine 6-phosphate => N-Acetyl-D-glucosamine 6-phosphate. Acetyl-CoA + D-Glucosamine 6-phosphate <=> CoA + N-Acetyl-D-glucosamine 6-phosphate (R02058, EC 2.3.1.4). Catalysed by glucosamine-phosphate N-acetyltransferase: Gnpnat (115237299).
3. N-Acetyl-D-glucosamine 6-phosphate <=> N-Acetyl-alpha-D-glucosamine 1-phosphate (R08193, EC 5.4.2.3). Catalysed by phosphoacetylglucosamine mutase: nst (115234465).
4. N-Acetyl-alpha-D-glucosamine 1-phosphate => UDP-N-acetyl-alpha-D-glucosamine. UTP + N-Acetyl-alpha-D-glucosamine 1-phosphate <=> Diphosphate + UDP-N-acetyl-alpha-D-glucosamine (R00416, EC 2.7.7.23). Catalysed by UDP-N-acetylglucosamine/UDP-N-acetylgalactosamine diphosphorylase: mmy (115243217), 115243227.

[Reaction sequence 2]
1. alpha-D-Glucose => alpha-D-Glucose 6-phosphate. ATP + alpha-D-Glucose <=> ADP + alpha-D-Glucose 6-phosphate (R01786, EC 2.7.1.1). Catalysed by hexokinase: 115236517, Hex-A (115240247).
2. alpha-D-Glucose 6-phosphate <=> D-Glucose 1-phosphate. D-Glucose 1-phosphate <=> alpha-D-Glucose 6-phosphate (R00959, EC 5.4.2.2). Catalysed by phosphoglucomutase: Pgm1 (115240125); phosphoglucomutase / phosphopentomutase: Pgm2a (115244821).
3. D-Glucose 1-phosphate <=> UDP-glucose. UTP + D-Glucose 1-phosphate <=> Diphosphate + UDP-glucose (R00289, EC 2.7.7.9). Catalysed by UTP--glucose-1-phosphate uridylyltransferase: UGP (115238893).

[Reaction sequence 3]
1. D-Mannose => D-Mannose 6-phosphate. ATP + D-Mannose <=> ADP + D-Mannose 6-phosphate (R01326, EC 2.7.1.1). Catalysed by hexokinase: 115236517, Hex-A.
2. D-Mannose 6-phosphate <=> D-Mannose 1-phosphate (R01818, EC 5.4.2.8). Catalysed by phosphomannomutase: Pmm2 (115235973).
3. D-Mannose 1-phosphate <=> GDP-mannose. GTP + D-Mannose 1-phosphate <=> Diphosphate + GDP-mannose (R00885, EC 2.7.7.13). Catalysed by mannose-1-phosphate guanylyltransferase: Gmppa (115237738), Gmppb (115243233).

[Reaction sequence 4]
1. alpha-D-Galactose => alpha-D-Galactose 1-phosphate. ATP + alpha-D-Galactose <=> ADP + alpha-D-Galactose 1-phosphate (R01092, EC 2.7.1.6). Catalysed by galactokinase: 115240615.
2. alpha-D-Galactose 1-phosphate <=> UDP-alpha-D-galactose. UDP-glucose + alpha-D-Galactose 1-phosphate <=> D-Glucose 1-phosphate + UDP-alpha-D-galactose (R00955, EC 2.7.7.12). Catalysed by UDPglucose--hexose-1-phosphate uridylyltransferase: Galt (115243957).

[Reaction sequence 5 (genes listed for only part of it)]
1. UDP-glucose => UDP-glucuronate. UDP-glucose + H2O + 2 NAD+ <=> UDP-glucuronate + 2 NADH + 2 H+ (R00286, EC 1.1.1.22). Catalysed by UDPglucose 6-dehydrogenase: sgl (115238073).
2. UDP-glucuronate => UDP-D-xylose. UDP-glucuronate <=> UDP-D-xylose + CO2 (R01384, EC 4.1.1.35). Catalysed by UDP-glucuronate decarboxylase: Uxs (115234802).
3. UDP-D-xylose <=> UDP-L-arabinose. Reaction R01473. No gene is listed for this step.

[Further reactions]
N-Acetyl-alpha-D-galactosamine 1-phosphate <=> UDP-N-acetyl-D-galactosamine. UTP + N-Acetyl-alpha-D-galactosamine 1-phosphate <=> Diphosphate + UDP-N-acetyl-D-galactosamine (R10183, EC 2.7.7.83). Catalysed by UDP-N-acetylglucosamine/UDP-N-acetylgalactosamine diphosphorylase: mmy, 115243227.
N-Acetyl-D-glucosamine => N-Acetyl-D-glucosamine 6-phosphate. ATP + N-Acetyl-D-glucosamine <=> ADP + N-Acetyl-D-glucosamine 6-phosphate (R01201, EC 2.7.1.59). Catalysed by N-acetylglucosamine kinase: Nagk (115240206).
D-Fructose 6-phosphate <=> D-Mannose 6-phosphate. D-Mannose 6-phosphate <=> D-Fructose 6-phosphate (R00772, EC 5.3.1.8). Catalysed by mannose-6-phosphate isomerase: Mpi (115234422).
UDP-glucose <=> UDP-alpha-D-galactose (R00291, EC 5.1.3.2). Catalysed by UDP-glucose 4-epimerase: Gale (115237583), 115241881.
D-Glucosamine 6-phosphate => D-Fructose 6-phosphate. D-Glucosamine 6-phosphate + H2O <=> D-Fructose 6-phosphate + Ammonia (R00765, EC 3.5.99.6). Catalysed by glucosamine-6-phosphate deaminase: Oscillin (115240517).
UDP-N-acetyl-alpha-D-glucosamine => Chitin. UDP-N-acetyl-alpha-D-glucosamine + Chitin <=> UDP + Chitin (R02335, EC 2.4.1.16). Catalysed by chitin synthase: kkv (115238771), 115242239.
Chitin => N-Acetyl-D-glucosamine. Chitin + H2O <=> N-Acetyl-D-glucosamine + Chitin (R01206, EC 3.2.1.14). Catalysed by chitinase: 115236822, Cht7 (115237019), 115237486, 115242597, 115244236, 115245262.
N-Acetyl-D-glucosamine 6-phosphate => D-Glucosamine 6-phosphate. N-Acetyl-D-glucosamine 6-phosphate + H2O <=> D-Glucosamine 6-phosphate + Acetate (R02059, EC 3.5.1.25). Catalysed by N-acetylglucosamine-6-phosphate deacetylase: 115236430.
D-Glucosamine => D-Glucosamine 6-phosphate. ATP + D-Glucosamine <=> ADP + D-Glucosamine 6-phosphate (R01961, EC 2.7.1.1). Catalysed by hexokinase: 115236517, Hex-A.
Chitin => Chitobiose. Chitin + H2O <=> Chitobiose + Chitin (R02334, EC 3.2.1.14). Catalysed by chitinase: 115236822, Cht7, 115237486, 115242597, 115244236, 115245262.
Chitobiose => N-Acetyl-D-glucosamine. Chitobiose + H2O <=> 2 N-Acetyl-D-glucosamine (R00022, EC 3.2.1.52). Catalysed by hexosaminidase: Hexo1 (115233389).
alpha-D-Glucose 6-phosphate <=> beta-D-Fructose 6-phosphate (R02740, EC 5.3.1.9). Catalysed by glucose-6-phosphate isomerase: Pgi (115233677).
alpha-D-Glucose 6-phosphate <=> D-Fructose 6-phosphate (R13199, EC 5.3.1.9). Catalysed by glucose-6-phosphate isomerase: Pgi.
D-Fructose => D-Fructose 6-phosphate. ATP + D-Fructose <=> ADP + D-Fructose 6-phosphate (R00760, EC 2.7.1.1). Catalysed by hexokinase: 115236517, Hex-A.
N-Acetyl-D-galactosamine => N-Acetyl-alpha-D-galactosamine 1-phosphate. N-Acetyl-D-galactosamine + ATP <=> N-Acetyl-alpha-D-galactosamine 1-phosphate + ADP (R08967, EC 2.7.1.157). Catalysed by N-acetylgalactosamine kinase: Galk (115239031).

This pathway is Amino sugar and nucleotide sugar metabolism - Formica exsecta (narrow-headed ant).
KEGG pathway fex00520
Class: Metabolism > Glycan biosynthesis and metabolism

[Modules complete in this genome]
UDP-Glc biosynthesis, Glc => UDP-Glc (M00549)
UDP-Gal biosynthesis, Gal => UDP-Gal (M00554)
UDP-GlcNAc biosynthesis, eukaryotes, Fru-6P => UDP-GlcNAc (M00892)
UDP-GlcNAc biosynthesis, GlcNAc => UDP-GlcNAc (M01003)
GDP-Man biosynthesis, Man => GDP-Man (M01015)
GDP-Man biosynthesis, Fru-6P => GDP-Man (M01000)
